Organism: Persicitalea jodogahamensis. Proteins placed by automatic annotation (unreviewed entries).

Sub-pathway: (S)-dihydroorotate from bicarbonate
Step 1 of 3: carbamoyl-phosphate synthase (glutamine-hydrolyzing) (EC 6.3.5.5); glutaminase (EC 3.5.1.2). Genes: carA (GCM10007390_03010, A0A8J3D4Q2)
  hydrogencarbonate + L-glutamine + 2 ATP + H2O = carbamoyl phosphate + L-glutamate + 2 ADP + phosphate + 2 H(+) [RHEA:18633]
  L-glutamine + H2O = L-glutamate + NH4(+) [RHEA:15889]
Step 2 of 3: aspartate carbamoyltransferase (EC 2.1.3.2). Genes: pyrB (GCM10007390_19130, A0A8J3D8G0)
  carbamoyl phosphate + L-aspartate = N-carbamoyl-L-aspartate + phosphate + H(+) [RHEA:20013]

Sub-pathway: orotate from (S)-dihydroorotate (quinone route)
Step 1 of 1: dihydroorotate dehydrogenase (quinone) (EC 1.3.5.2). Genes: pyrD (GCM10007390_07590, A0A8J3D0C6)
  (S)-dihydroorotate + a quinone = orotate + a quinol [RHEA:30187]

Sub-pathway: UMP from orotate
Step 1 of 2: orotate phosphoribosyltransferase (EC 2.4.2.10). Genes: pyrE (GCM10007390_31850, A0A8J3D535)
  orotidine 5'-phosphate + diphosphate = orotate + 5-phospho-alpha-D-ribose 1-diphosphate [RHEA:10380]
Step 2 of 2: orotidine-5'-phosphate decarboxylase (EC 4.1.1.23). Genes: pyrF (GCM10007390_35640, A0A8J3D3U6)
  orotidine 5'-phosphate + H(+) = UMP + CO2 [RHEA:11596]

Pathway: UMP biosynthesis via de novo pathway (pyrimidine metabolism) in Persicitalea jodogahamensis.
